1-deoxy-D-xylulose 5-phosphate biosynthesis in Xanthomonas populi

Class: Metabolic intermediate biosynthesis. Proteins placed by automatic annotation (unreviewed entries).

Sub-pathway: 1-deoxy-D-xylulose 5-phosphate from D-glyceraldehyde 3-phosphate and pyruvate
Step 1 of 1: 1-deoxy-D-xylulose-5-phosphate synthase (EC 2.2.1.7). Genes: dxs (XpopCFBP1817_00165, A0A2S7F4I9)
  D-glyceraldehyde 3-phosphate + pyruvate + H(+) = 1-deoxy-D-xylulose 5-phosphate + CO2 [RHEA:12605]
